# Virion - Hepatitis viruses - Camelus ferus (Wild Bactrian camel)
KEGG pathway cfr03272
Organism: Camelus ferus (Wild Bactrian camel) (Eukaryotes > Animals > Mammals > Artiodactyla)
Projected from a reference pathway through KEGG orthologs, so not all of it need apply to this organism.
Class: Genetic Information Processing > Information processing in viruses

## Genes
DPP4 (102518715): dipeptidyl peptidase 4 isoform X5 [K01278; EC 3.4.14.5]
EGFR (102504272): LOW QUALITY PROTEIN: epidermal growth factor receptor [K04361; EC 2.7.10.1]
CLDN15 (102506216): claudin-15 [K06087]
CLDN12 (102508100): claudin-12 [K06087]
CLDN25 (102508764): putative claudin-25 [K06087]
CLDN3 (102514218): claudin-3 [K06087]
CLDN4 (102514458): claudin-4 [K06087]
CLDN23 (102514640): claudin-23 [K06087]
CLDN2 (102515148): claudin-2 [K06087]
CLDN1 (102516888): claudin-1 [K06087]
CLDN16 (102517146): LOW QUALITY PROTEIN: claudin-16 [K06087]
CLDN18 (102517174): claudin-18 isoform X1 [K06087]
CLDN19 (102517227): claudin-19 isoform X2 [K06087]
CLDN7 (102517494): claudin-7 [K06087]
CLDN10 (102520318): claudin-10 isoform X1 [K06087]
CLDN14 (102521251): claudin-14 [K06087]
CLDN20 (102521570): LOW QUALITY PROTEIN: claudin-20 [K06087]
102521584: putative claudin-24 [K06087]
CLDN6 (102522374): claudin-6 [K06087]
CLDN9 (102522633): claudin-9 [K06087]
CLDN17 (102523136): claudin-17 [K06087]
CLDN11 (102523179): claudin-11 [K06087]
CLDN8 (102523383): claudin-8 [K06087]
106730937: putative claudin-25 [K06087]
CLDN34 (116656633): claudin-34 isoform X1 [K06087]
116660018: claudin-22-like [K06087]
CLDN5 (116660982): claudin-5 [K06087]
OCLN (102524099): occludin [K06088]
HSPG2 (102522322): basement membrane-specific heparan sulfate proteoglycan core protein isoform X1 [K06255]
CD9 (102509369): CD9 antigen [K06460]
CD63 (102514295): CD63 antigen [K06497]
CD81 (116666551): CD81 antigen [K06508]
LAMP2 (102520955): lysosome-associated membrane glycoprotein 2 isoform X2 [K06528]
LAMP1 (102524222): lysosome-associated membrane glycoprotein 1 [K06528]
EPCAM (102512620): epithelial cell adhesion molecule [K06737]
TSG101 (102509976): tumor susceptibility gene 101 protein [K12183]
CHMP4B (102518345): charged multivesicular body protein 4b [K12194]
CHMP4A (116656608): charged multivesicular body protein 4a [K12194]
VPS4A (102516856): vacuolar protein sorting-associated protein 4A isoform X1 [K12196]
VPS4B (102524343): vacuolar protein sorting-associated protein 4B [K12196]
102512748: charged multivesicular body protein 1b-2 isoform X1 [K12197]
CHMP1A (102513197): charged multivesicular body protein 1a [K12197]
CHMP1B (102523423): charged multivesicular body protein 1b [K12197]
PDCD6IP (102512712): LOW QUALITY PROTEIN: programmed cell death 6-interacting protein [K12200]
LDLR (102506814): low-density lipoprotein receptor isoform X1 [K12473]
SCARB1 (102512545): LOW QUALITY PROTEIN: scavenger receptor class B member 1 [K13885]
SLC10A1 (102512699): sodium\/bile acid cotransporter [K14341]
CHMP7 (102507349): charged multivesicular body protein 7 [K15053]
IST1 (102515266): IST1 homolog isoform X1 [K19476]
TGOLN2 (102516535): trans-Golgi network integral membrane protein [K27870]
